BLK
Organism: Homo sapiens
Evidence: text mining, prediction, high-throughput screens or automatic expansion of pathway diagrams; not curated as such by hand
Identifier: P51451
Protein name: Tyrosine-protein kinase Blk

Text-mined or predicted regulation:
1. HCK (Tyrosine-protein kinase HCK) acts on BLK [NetworKIN; PMID 17570479]
2. SRC (Proto-oncogene tyrosine-protein kinase Src) acts on BLK [REACH; PMID 24919804]
3. EBF1 (Transcription factor COE1) induces transcription of BLK [ExTRI, ReMap, DoRothEA confidence D; PMID 10553071, 14594818]
4. ELF1 (ETS-related transcription factor Elf-1) induces transcription of BLK [ExTRI; PMID 8756667]
5. NKX6-1 (Homeobox protein Nkx-6.1) induces transcription of BLK [ExTRI; PMID 19667185]
6. Transcription factors without a cited paper, each regulates transcription of BLK: ATF2, BACH2, BCL6, BHLHE22, BHLHE40, KMT2B, MEF2C, MYB, NFATC1, PBX3, POU2F2, RBPJ, RELB, STAT5A, TCF3, TCF7, TERF2, ZBED1, ZEB1, ZNF207 [ReMap, DoRothEA confidence D]; BATF, BCL11A [ENCODE-proximal, ReMap, DoRothEA confidence D]; CTCF, E2F1, EGR1, ETS1, FOXP1, GATA2, GATA3, MITF, SOX2, TAL1 [PAZAR, DoRothEA confidence D]; ESR1 [HOCOMOCO, JASPAR, PAZAR, DoRothEA confidence C]; IRF4 [ARACNe-GTEx, HOCOMOCO, ReMap, DoRothEA confidence B]; JUND [ENCODE-proximal]; MEF2A [ENCODE-proximal, JASPAR, ReMap, DoRothEA confidence C]; MEF2B [JASPAR, ReMap, DoRothEA confidence C]; RUNX3 [ARACNe-GTEx, ReMap, DoRothEA confidence C]; SPI1 [ENCODE-proximal, PAZAR, DoRothEA confidence D]
7. Phosphorylation at Tyr389 by SLA [NCI-PID; PMID 10779329, 11074000, 16537894, 1696179, 18193084, 18799748, 2415973, 7477410, 7730365, 9425276, 9742401]; S1PR1 [NCI-PID; PMID 11230698, 11709084, 11726541, 17349748]; CSK [NCI-PID; PMID 11489946, 14967142, 16537894]; PTPN13 [NCI-PID; PMID 11983165]; GNAI2 [NCI-PID; PMID 11160627]; SRC [REACH; PMID 24919804]; BLK [RLIMS-P; PMID 22797726]; PTK2B [NCI-PID]
8. Phosphorylation at Tyr494 by HCK [KEA; PMID 17570479]